# Cell cycle organisation > cytokinesis > preprophase microtubule organization > TON1-TRM-PP2A (TTP) preprophase band formation complex > component TON1

Organism: Asparagus officinalis
Source: MapMan bin assignment (PLAZA 5.0)

Genes assigned to this bin (1):
- evm.TU.AsparagusV1_02.221.V1.1

Identifier: 13.4.1.2.1
Parent bin: Cell cycle organisation > cytokinesis > preprophase microtubule organization > TON1-TRM-PP2A (TTP) preprophase band formation complex
